Vesicle trafficking > post-Golgi trafficking > coat protein recruiting > ARF-GTPase activation > class II ARF-GAP protein
Spirodela polyrhiza, MapMan bin assignment (PLAZA 5.0)

Identifier: 22.3.2.3.2
Parent bin: Vesicle trafficking > post-Golgi trafficking > coat protein recruiting > ARF-GTPase activation

Genes assigned to this bin (4):
Spipo15G0046200, Spipo23G0022600, Spipo5G0064300, Spipo6G0070600
